Methylglyoxal degradation in Limimaricola pyoseonensis

Class: Secondary metabolite metabolism. Proteins placed by automatic annotation (unreviewed entries).

Sub-pathway: (R)-lactate from methylglyoxal
Step 2 of 2: hydroxyacylglutathione hydrolase (EC 3.1.2.6). Genes: gloB (SAMN04488567_1477, A0A1G7CFH8)
  an S-(2-hydroxyacyl)glutathione + H2O = a 2-hydroxy carboxylate + glutathione + H(+) [RHEA:21864]
